L-methionine biosynthesis via salvage pathway in Microthlaspi erraticum

Class: Amino-acid biosynthesis. Proteins placed by automatic annotation (unreviewed entries).

Sub-pathway: L-methionine from S-methyl-5-thio-alpha-D-ribose 1-phosphate
Step 1 of 6: S-methyl-5-thioribose-1-phosphate isomerase (EC 5.3.1.23). Genes: MERR_LOCUS26267 (A0A6D2JDK0)
  5-(methylsulfanyl)-alpha-D-ribose 1-phosphate = 5-(methylsulfanyl)-D-ribulose 1-phosphate [RHEA:19989]
Step 3 of 6: acireductone synthase (EC 3.1.3.77); methylthioribulose 1-phosphate dehydratase (EC 4.2.1.109). Genes: MERR_LOCUS36314 (A0A6D2KNF6)
  5-methylsulfanyl-2,3-dioxopentyl phosphate + H2O = 1,2-dihydroxy-5-(methylsulfanyl)pent-1-en-3-one + phosphate [RHEA:21700]
  5-(methylsulfanyl)-D-ribulose 1-phosphate = 5-methylsulfanyl-2,3-dioxopentyl phosphate + H2O [RHEA:15549]
Step 5 of 6: acireductone dioxygenase (Fe(2+)-requiring) (EC 1.13.11.54); acireductone dioxygenase (Ni(2+)-requiring) (EC 1.13.11.53). Genes: MERR_LOCUS11817 (A0A6D2I4N4), MERR_LOCUS40607 (A0A6D2KM50)
  1,2-dihydroxy-5-(methylsulfanyl)pent-1-en-3-one + O2 = 4-methylsulfanyl-2-oxobutanoate + formate + 2 H(+) [RHEA:24504]
  1,2-dihydroxy-5-(methylsulfanyl)pent-1-en-3-one + O2 = 3-(methylsulfanyl)propanoate + CO + formate + 2 H(+) [RHEA:14161]
